FAD biosynthesis in Acrocephalus arundinaceus

Class: Cofactor biosynthesis. Proteins placed by automatic annotation (unreviewed entries).

Sub-pathway: FAD from FMN
Step 1 of 1: FAD synthase (EC 2.7.7.2). Genes: Flad1 (ACRARU_R13621, A0A7K7PSG2)
  FMN + ATP + H(+) = FAD + diphosphate [RHEA:17237]
